Organism: Mus musculus (translated from human by orthology)
Evidence: text mining, prediction, high-throughput screens or automatic expansion of pathway diagrams; not curated as such by hand

Text-mined or predicted regulation:
Transcription factors without a cited paper, each regulates transcription of [this gene product]: Ctcf, E2f1, Gata2, Stat1 [PAZAR, DoRothEA confidence D]

Target: Calhm4
Identifier: Q8CE93
Protein name: Calcium homeostasis modulator protein 4